Citrate cycle (TCA cycle) - Actinomyces viscosus
KEGG pathway avc00020
Organism: Actinomyces viscosus (Prokaryotes > Bacteria > Actinomycetota > Actinomyces)
Projected from a reference pathway through KEGG orthologs, so not all of it need apply to this organism.
Class: Metabolism > Carbohydrate metabolism

The citrate cycle (TCA cycle, Krebs cycle) is an important aerobic pathway for the final steps of the oxidation of carbohydrates and fatty acids. The cycle starts with acetyl-CoA, the activated form of acetate, derived from glycolysis and pyruvate oxidation for carbohydrates and from beta oxidation of fatty acids. The two-carbon acetyl group in acetyl-CoA is transferred to the four-carbon compound of oxaloacetate to form the six-carbon compound of citrate. In a series of reactions two carbons in citrate are oxidized to CO2 and the reaction pathway supplies NADH for use in the oxidative phosphorylation and other metabolic processes. The pathway also supplies important precursor metabolites including 2-oxoglutarate. At the end of the cycle the remaining four-carbon part is transformed back to oxaloacetate. According to the genome sequence data, many organisms seem to lack genes for the full cycle, but contain genes for specific segments.

Citrate cycle (TCA cycle, Krebs cycle) (module M00009, complete in this genome):
Step 1: Acetyl-CoA + Oxaloacetate <=> Citrate. Citrate + CoA <=> Acetyl-CoA + H2O + Oxaloacetate (R00351, EC 2.3.3.1). Catalysed by citrate synthase: gltA2 (NCTC10951_01672).
Step 2: Citrate <=> Isocitrate. Citrate <=> cis-Aconitate + H2O (R01325, EC 4.2.1.3). Catalysed by aconitate hydratase: acnA (NCTC10951_00589). Then: Isocitrate <=> cis-Aconitate + H2O (R01900, EC 4.2.1.3). Catalysed by aconitate hydratase: acnA. Alternatively: Citrate <=> Isocitrate (R01324, EC 4.2.1.3). Catalysed by aconitate hydratase: acnA.
Step 3: Isocitrate => 2-Oxoglutarate. Isocitrate + NADP+ <=> Oxalosuccinate + NADPH + H+ (R01899, EC 1.1.1.42). Catalysed by isocitrate dehydrogenase: icd (NCTC10951_01410). Then: Oxalosuccinate <=> 2-Oxoglutarate + CO2 (R00268, EC 1.1.1.42). Catalysed by isocitrate dehydrogenase: icd. Alternatively: Isocitrate + NADP+ <=> 2-Oxoglutarate + CO2 + NADPH + H+ (R00267, EC 1.1.1.42). Catalysed by isocitrate dehydrogenase: icd.
Step 4: 2-Oxoglutarate + Enzyme N6-(lipoyl)lysine => [Dihydrolipoyllysine-residue succinyltransferase] S-succinyldihydrolipoyllysine. 2-Oxoglutarate + Thiamin diphosphate <=> 3-Carboxy-1-hydroxypropyl-ThPP + CO2 (R00621, EC 1.2.4.2). Catalysed by multifunctional 2-oxoglutarate metabolism enzyme: kgd (NCTC10951_01404). Then: 3-Carboxy-1-hydroxypropyl-ThPP + Enzyme N6-(lipoyl)lysine <=> [Dihydrolipoyllysine-residue succinyltransferase] S-succinyldihydrolipoyllysine + Thiamin diphosphate (R03316, EC 1.2.4.2). Catalysed by multifunctional 2-oxoglutarate metabolism enzyme: kgd. Alternatively: 2-Oxoglutarate + Enzyme N6-(lipoyl)lysine <=> [Dihydrolipoyllysine-residue succinyltransferase] S-succinyldihydrolipoyllysine + CO2 (R01700, EC 1.2.4.2). Catalysed by multifunctional 2-oxoglutarate metabolism enzyme: kgd.
Step 5: [Dihydrolipoyllysine-residue succinyltransferase] S-succinyldihydrolipoyllysine <=> Succinyl-CoA + Enzyme N6-(dihydrolipoyl)lysine. Succinyl-CoA + Enzyme N6-(dihydrolipoyl)lysine <=> CoA + [Dihydrolipoyllysine-residue succinyltransferase] S-succinyldihydrolipoyllysine (R02570, EC 2.3.1.61). Catalysed by multifunctional 2-oxoglutarate metabolism enzyme: kgd.
Step 6: Enzyme N6-(dihydrolipoyl)lysine <=> Enzyme N6-(lipoyl)lysine. Enzyme N6-(dihydrolipoyl)lysine + NAD+ <=> Enzyme N6-(lipoyl)lysine + NADH + H+ (R07618, EC 1.8.1.4). Catalysed by dihydrolipoyl dehydrogenase: pdhD (NCTC10951_00644).
Step 7: Succinyl-CoA <=> Succinate. ATP + Succinate + CoA <=> ADP + Orthophosphate + Succinyl-CoA (R00405, EC 6.2.1.5). Catalysed by succinyl-CoA synthetase alpha subunit: sucD (NCTC10951_01356); succinyl-CoA synthetase beta subunit: sucC (NCTC10951_01357).
Step 8: Succinate <=> Fumarate. Quinone + Succinate <=> Hydroquinone + Fumarate (R02164, EC 1.3.5.1). Catalysed by succinate dehydrogenase flavoprotein subunit: frdA_2 (NCTC10951_02946), frdA_1 (NCTC10951_00004); succinate dehydrogenase iron-sulfur subunit: frdB_2 (NCTC10951_02947), frdB_1 (NCTC10951_00006); succinate dehydrogenase cytochrome b subunit: NCTC10951_02945, NCTC10951_00003.
Step 9: Fumarate <=> (S)-Malate. (S)-Malate <=> Fumarate + H2O (R01082, EC 4.2.1.2). Catalysed by fumarate hydratase, class II: fumC-1 (NCTC10951_00213).
Step 10: (S)-Malate <=> Oxaloacetate. (S)-Malate + NAD+ <=> Oxaloacetate + NADH + H+ (R00342, EC 1.1.1.37). Catalysed by malate dehydrogenase: mdh (NCTC10951_01347).

Pyruvate oxidation, pyruvate => acetyl-CoA (module M00307, complete in this genome):
Step 1: Pyruvate + Thiamin diphosphate => 2-(alpha-Hydroxyethyl)thiamine diphosphate. Pyruvate + Thiamin diphosphate <=> 2-(alpha-Hydroxyethyl)thiamine diphosphate + CO2 (R00014, EC 1.2.4.1). Catalysed by pyruvate dehydrogenase E1 component: aceE (NCTC10951_00934).
Step 2: 2-(alpha-Hydroxyethyl)thiamine diphosphate + Enzyme N6-(lipoyl)lysine <=> [Dihydrolipoyllysine-residue acetyltransferase] S-acetyldihydrolipoyllysine + Thiamin diphosphate (R03270, EC 1.2.4.1). Catalysed by pyruvate dehydrogenase E1 component: aceE.
Step 3: [Dihydrolipoyllysine-residue acetyltransferase] S-acetyldihydrolipoyllysine <=> Acetyl-CoA + Enzyme N6-(dihydrolipoyl)lysine. Acetyl-CoA + Enzyme N6-(dihydrolipoyl)lysine <=> CoA + [Dihydrolipoyllysine-residue acetyltransferase] S-acetyldihydrolipoyllysine (R02569, EC 2.3.1.12). Catalysed by pyruvate dehydrogenase E2 component (dihydrolipoyllysine-residue acetyltransferase): dlaT (NCTC10951_00643).
  Alternative to steps 1-3: Pyruvate => Acetyl-CoA. Pyruvate + CoA + NAD+ <=> Acetyl-CoA + CO2 + NADH + H+ (R00209, EC 1.2.1.104). Catalysed by pyruvate dehydrogenase E1 component: aceE; dihydrolipoyl dehydrogenase: pdhD; pyruvate dehydrogenase E2 component (dihydrolipoyllysine-residue acetyltransferase): dlaT.
Step 4: Enzyme N6-(dihydrolipoyl)lysine <=> Enzyme N6-(lipoyl)lysine. Reaction R07618 (pdhD), as in step 6 of module M00009.

Further reactions:
  Oxaloacetate => Phosphoenolpyruvate. GTP + Oxaloacetate <=> GDP + Phosphoenolpyruvate + CO2 (R00431, EC 4.1.1.32). Catalysed by phosphoenolpyruvate carboxykinase (GTP): pckG (NCTC10951_01832).
  Oxaloacetate => Phosphoenolpyruvate. ITP + Oxaloacetate <=> IDP + Phosphoenolpyruvate + CO2 (R00726, EC 4.1.1.32). Catalysed by phosphoenolpyruvate carboxykinase (GTP): pckG.

Modules complete in this genome:
  Citrate cycle, first carbon oxidation, oxaloacetate => 2-oxoglutarate (M00010)
  Citrate cycle, second carbon oxidation, 2-oxoglutarate => oxaloacetate (M00011)
  Citrate cycle (TCA cycle, Krebs cycle) (M00009)
  Pyruvate oxidation, pyruvate => acetyl-CoA (M00307)
